Purine biosynthesis in Pseudoleptotrichia goodfellowii JCM16774

Genome GCF_007990505.1 (Fusobacteriota); 14 of 20 orthologous groups present.

- PurF, Glutamine phosphoribosylpyrophosphate amidotransferase (COG0034; EC 2.4.2.14): FVE72_RS05905 (WP_051411758.1, 457 aa)
  5-phospho-beta-D-ribosylamine + L-glutamate + diphosphate = 5-phospho-alpha-D-ribose 1-diphosphate + L-glutamine + H2O
- PurD, Phosphoribosylamine-glycine ligase (COG0151; EC 6.3.4.13): FVE72_RS05925 (WP_146966452.1, 421 aa)
  5-phospho-beta-D-ribosylamine + glycine + ATP = N(1)-(5-phospho-beta-D-ribosyl)glycinamide + ADP + phosphate + H(+)
- PurN, Folate-dependent phosphoribosylglycinamide formyltransferase (COG0299; EC 2.1.2.2): FVE72_RS05915 (WP_026737637.1, 199 aa)
  N(1)-(5-phospho-beta-D-ribosyl)glycinamide + (6R)-10-formyltetrahydrofolate = N(2)-formyl-N(1)-(5-phospho-beta-D-ribosyl)glycinamide + (6S)-5,6,7,8-tetrahydrofolate + H(+)
- PurL1, Phosphoribosylformylglycinamidine (FGAM) synthase, synthetase domain (COG0046; EC 6.3.5.3): FVE72_RS05890 (WP_146966448.1, 1268 aa)
  N(2)-formyl-N(1)-(5-phospho-beta-D-ribosyl)glycinamide + L-glutamine + ATP + H2O = 2-formamido-N(1)-(5-O-phospho-beta-D-ribosyl)acetamidine + L-glutamate + ADP + phosphate + H(+)
- PurL2, Phosphoribosylformylglycinamidine (FGAM) synthase, glutamine amidotransferase domain (COG0047; EC 6.3.5.3): FVE72_RS05890 (WP_146966448.1, 1268 aa)
  N(2)-formyl-N(1)-(5-phospho-beta-D-ribosyl)glycinamide + L-glutamine + ATP + H2O = 2-formamido-N(1)-(5-O-phospho-beta-D-ribosyl)acetamidine + L-glutamate + ADP + phosphate + H(+)
- PurM, Phosphoribosylaminoimidazole (AIR) synthetase (COG0150; EC 6.3.3.1): FVE72_RS05910 (WP_146966450.1, 332 aa)
  2-formamido-N(1)-(5-O-phospho-beta-D-ribosyl)acetamidine + ATP = 5-amino-1-(5-phospho-beta-D-ribosyl)imidazole + ADP + phosphate + H(+)
- PurE, Phosphoribosylcarboxyaminoimidazole (NCAIR) mutase (COG0041; EC 5.4.99.18): FVE72_RS05895 (WP_026737634.1, 159 aa)
  5-carboxyamino-1-(5-phospho-D-ribosyl)imidazole + H(+) = 5-amino-1-(5-phospho-D-ribosyl)imidazole-4-carboxylate
- PurC, Phosphoribosylaminoimidazole-succinocarboxamide (SAICAR) synthase (COG0152; EC 6.3.2.6): FVE72_RS05900 (WP_026737635.1, 235 aa)
  5-amino-1-(5-phospho-D-ribosyl)imidazole-4-carboxylate + L-aspartate + ATP = (2S)-2-[5-amino-1-(5-phospho-beta-D-ribosyl)imidazole-4-carboxamido]succinate + ADP + phosphate + 2 H(+)
- PurB, Adenylosuccinate lyase (COG0015; EC 4.3.2.2): FVE72_RS07030 (WP_026737795.1, 477 aa)
  (1) N(6)-(1,2-dicarboxyethyl)-AMP = fumarate + AMP. (2) (2S)-2-[5-amino-1-(5-phospho-beta-D-ribosyl)imidazole-4-carboxamido]succinate = 5-amino-1-(5-phospho-beta-D-ribosyl)imidazole-4-carboxamide + fumarate
- PurH, Phosphoribosylaminoimidazolecarboxamide formyltransferase (AICAR transformylase) (COG0138; EC 2.1.2.3): FVE72_RS05920 (WP_026737638.1, 506 aa)
  (6R)-10-formyltetrahydrofolate + 5-amino-1-(5-phospho-beta-D-ribosyl)imidazole-4-carboxamide = 5-formamido-1-(5-phospho-D-ribosyl)imidazole-4-carboxamide + (6S)-5,6,7,8-tetrahydrofolate
- PurA, Adenylosuccinate synthase (COG0104; EC 6.3.4.4): FVE72_RS07035 (WP_026737796.1, 434 aa)
  IMP + L-aspartate + GTP = N(6)-(1,2-dicarboxyethyl)-AMP + GDP + phosphate + 2 H(+)
- GuaB, IMP dehydrogenase/GMP reductase (COG0516; EC 1.1.1.205): FVE72_RS03325 (WP_026737253.1, 489 aa)
  IMP + NAD(+) + H2O = XMP + NADH + H(+)
- GuaA1, GMP synthase, glutamine amidotransferase domain (COG0518; EC 6.3.5.2): FVE72_RS00750 (WP_026736874.1, 515 aa)
  XMP + L-glutamine + ATP + H2O = GMP + L-glutamate + AMP + diphosphate + 2 H(+)
- GuaA2, GMP synthase, PP-ATPase domain/subunit (COG0519; EC 6.3.5.2): FVE72_RS00750 (WP_026736874.1, 515 aa)
  XMP + L-glutamine + ATP + H2O = GMP + L-glutamate + AMP + diphosphate + 2 H(+)
Not found in this genome: PurT (COG0027), PurU (COG0788), PurS (COG1828), PurK (COG0026), PurP (COG1759), PurO (COG3363)
